Organism: Eragrostis curvula
Source: MapMan bin assignment (PLAZA 5.0)

Genes assigned to this bin (5):
EJB05_29187, EJB05_31892, EJB05_53649, EJB05_53936, EJB05_55986

MapMan bin: Photosynthesis > calvin cycle > fructose 1,6-bisphosphate aldolase
Identifier: 1.2.5
Parent bin: Photosynthesis > calvin cycle
